Organism: gamma proteobacterium HdN1, genome GCA_000198515.1 (Gammaproteobacteria); 12 of 14 orthologous groups of one pathway present.

- GlnS, Glutamyl-tRNA synthetase (COG0008; EC 6.1.1.17): HDN1F_04260 (CBL44009.1, 292 aa), HDN1F_32160 (CBL46799.1, 501 aa), HDN1F_33480 (CBL46931.1, 560 aa)
  tRNA(Glu) + L-glutamate + ATP = L-glutamyl-tRNA(Glu) + AMP + diphosphate
- HemA, Glutamyl-tRNA reductase (COG0373; EC 1.2.1.70): HDN1F_18610 (CBL45444.1, 428 aa)
  (S)-4-amino-5-oxopentanoate + tRNA(Glu) + NADP(+) = L-glutamyl-tRNA(Glu) + NADPH + H(+)
- HemL, Glutamate-1-semialdehyde aminotransferase (COG0001; EC 5.4.3.8): HDN1F_03030 (CBL43886.1, 426 aa), HDN1F_05670 (CBL44150.1, 773 aa)
  (S)-4-amino-5-oxopentanoate = 5-aminolevulinate
- HemB, Delta-aminolevulinic acid dehydratase (porphobilinogen synthase) (COG0113; EC 4.2.1.24): HDN1F_35960 (CBL47179.1, 337 aa)
  2 5-aminolevulinate = porphobilinogen + 2 H2O + H(+)
- HemC, Porphobilinogen deaminase (COG0181; EC 2.5.1.61): HDN1F_01000 (CBL43683.1, 311 aa)
  4 porphobilinogen + H2O = hydroxymethylbilane + 4 NH4(+)
- HemD, Uroporphyrinogen-III synthase (COG1587; EC 4.2.1.75): HDN1F_01010 (CBL43684.1, 275 aa)
  hydroxymethylbilane = uroporphyrinogen III + H2O
- HemE, Uroporphyrinogen-III decarboxylase (COG0407; EC 4.1.1.37): HDN1F_23380 (CBL45921.1, 351 aa)
  uroporphyrinogen III + 4 H(+) = coproporphyrinogen III + 4 CO2
- HemF, Coproporphyrinogen III oxidase, oxygen-dependent (COG0408; EC 1.3.3.3): HDN1F_00590 (CBL43642.1, 334 aa)
  coproporphyrinogen III + O2 + 2 H(+) = protoporphyrinogen IX + 2 CO2 + 2 H2O
- HemN, Coproporphyrinogen III oxidase, SAM-dependent (COG0635; EC 1.3.98.3): HDN1F_01710 (CBL43754.1, 396 aa), HDN1F_09850 (CBL44568.1, 469 aa), HDN1F_30500 (CBL46633.1, 461 aa)
  coproporphyrinogen III + 2 S-adenosyl-L-methionine = protoporphyrinogen IX + 2 5'-deoxyadenosine + 2 L-methionine + 2 CO2
- HemJ, Protoporphyrinogen oxidase HemJ (COG1981; EC 1.3.99.-): HDN1F_08840 (CBL44467.1, 145 aa)
- HemH, Protoheme ferro-lyase (ferrochelatase) (COG0276; EC 4.99.1.1): HDN1F_11280 (CBL44711.1, 351 aa)
- CysG2, Siroheme synthase (precorrin-2 oxidase/ferrochelatase domain) (COG1648; EC 1.3.1.76): HDN1F_15800 (CBL45163.1, 472 aa)
  precorrin-2 + NAD(+) = sirohydrochlorin + NADH + 2 H(+)
Not found in this genome: FldA (COG0716), HemY (COG1232)

Pathway or system: Heme biosynthesis.
